Menaquinone biosynthesis in Nitrosopumilus adriaticus

Class: Quinol/quinone metabolism. Proteins placed by automatic annotation (unreviewed entries).

Member: cyclic dehypoxanthinyl futalosine synthase (EC 1.21.98.1). Genes: mqnC (NADRNF5_1624, A0A0D5C3E0)
  dehypoxanthine futalosine + S-adenosyl-L-methionine = cyclic dehypoxanthinylfutalosinate + 5'-deoxyadenosine + L-methionine + H(+) [RHEA:33083]
Other members. Genes: NADRNF5_1055 (A0A0D5C328)
